A KEGG organism pathway
Organism: Artemia franciscana (Eukaryotes > Animals > other Arthropods > Crustaceans)
Genes are placed on KEGG's reference pathway by orthology. The organism may not use every step.
Only part of this genome's gene assignments is listed here.

Genes
Nmd3 (136032308): 60S ribosomal export protein NMD3 [K07562]
136026139: nucleoprotein TPR [K09291]
136024797: uncharacterized protein LOC136024797 [K12160]
136027668: small ubiquitin-related modifier-like [K12160]
Hel25E (136030982): ATP-dependent RNA helicase WM6-like [K12812; EC 5.6.2.7]
136037505: RNA-binding protein 8A-like [K12876]
136037963: RNA-binding protein 8A-like isoform X1 [K12876]
mago (136034730): protein mago nashi [K12877]
Hpr1 (136034553): THO complex subunit 1 [K12878]
tho2 (136036337): THO complex subunit 2 [K12879]
tex (136027559): THO complex subunit 3 [K12880]
Cbp80 (136039210): nuclear cap-binding protein subunit 1 [K12882]
Cbp20 (136037165): nuclear cap-binding protein subunit 2 [K12883]
136028961: eukaryotic initiation factor 4A-III [K13025; EC 5.6.2.7]
Snup (136036338): snurportin-1 [K13151]
thoc5 (136028063): THO complex subunit 5 [K13174]
thoc7 (136035260): THO complex subunit 7 [K13176]
Sec13 (136037845): protein transport protein SEC13 [K14004]
136036645: nuclear RNA export factor 1-like [K14284]
Nxt1 (136041792): NTF2-related export protein 1/2 [K14285]
136036405: exportin-5 [K14289]
emb (136028133): exportin-1 [K14290]
Phax (136030911): phosphorylated adapter RNA export protein [K14291]
Fs(2)Ket (136034465): importin subunit beta-1 [K14293]
Pym (136030067): partner of Y14 and mago [K14294]
Nup50 (136025123): nuclear pore complex protein Nup50 [K14295]
136036345: nuclear pore complex protein Nup98-Nup96 [K14297]
136033864: mRNA export factor [K14298]
Nup44A (136028207): nucleoporin SEH1 [K14299]
Nup37 (136040647): nuclear pore complex protein Nup37 [K14302]
Nup160 (136032902): nuclear pore complex protein Nup160 [K14303]
Nup75 (136026867): nuclear pore complex protein Nup85 [K14304]
136043178: nucleoporin Nup43-like [K14305]
136031247: nuclear pore complex protein Nup62 [K14306]
136040550: nucleoporin p58/p45 [K14307]
Nup54 (136042320): nuclear pore complex protein Nup54 [K14308]
136028198: nuclear pore complex protein Nup93 [K14309]
136036202: nuclear pore complex protein Nup205 [K14310]
Nup188 (136041826): nuclear pore complex protein Nup188 [K14311]
136031214: nuclear pore complex protein Nup155 [K14312]
Gp210 (136026337): nuclear pore complex protein Nup210 [K14314]
Ndc1 (136039426): nucleoporin NDC1 [K14315]
mbo (136034807): nuclear pore complex protein Nup88 [K14318]
136038157: Ran GTPase-activating protein 1 [K14319]
136027659: aladin [K14320]
Bin1 (136039326): histone deacetylase complex subunit SAP18 [K14324]
RnpS1 (136039913): RNA-binding protein with serine-rich domain 1 [K14325]
136031406: regulator of nonsense transcripts 1-like isoform X1 [K14326; EC 5.6.2.5, 5.6.2.3]
136031486: regulator of nonsense transcripts 1-like [K14326; EC 5.6.2.5, 5.6.2.3]
Upf2 (136026682): regulator of nonsense transcripts 2 [K14327]
136029656: importin subunit alpha-3-like [K15042]
136043814: importin subunit alpha-1/8 [K15043]
Tnpo-SR (136039075): transportin-3 [K15436]
Ranbp16 (136027124): exportin-7 [K18460]
Dbp80 (136029990): ATP-dependent RNA helicase DDX19A-like [K18655; EC 5.6.2.7]
136034135: ATP-dependent RNA helicase DDX19A-like [K18655; EC 5.6.2.7]
136035536: ATP-dependent RNA helicase DDX19A-like [K18655; EC 5.6.2.7]
Tnpo (136025501): transportin-1 [K18752]
136034128: importin-4 [K20221]
Karybeta3 (136037095): importin-5 [K20222]
msk (136028857): importin-7 [K20223]
136031093: importin-9 [K20224]
136040771: transmembrane protein 33-like [K20724]
Impbeta11 (136031517): importin-11 [K25201]
136043902: exportin-4 [K25203]
ebo (136039776): exportin-6 [K25204]

The pathway described above: Nucleocytoplasmic transport - Artemia franciscana
KEGG pathway afra03013
Class: Genetic Information Processing > Translation
